A KEGG organism pathway
Organism: Burkholderia contaminans (Prokaryotes > Bacteria > Betaproteobacteria > Burkholderia)
The steps and any description are KEGG's general ones. This genome's genes are matched to them by orthology.

Reaction sequence 1 (genes listed for only part of it):
1. L-Tryptophan => L-Formylkynurenine. L-Tryptophan + Oxygen <=> L-Formylkynurenine (R00678, EC 1.13.11.11). Catalysed by tryptophan 2,3-dioxygenase: NL30_25980.
2. L-Formylkynurenine => L-Kynurenine. L-Formylkynurenine + H2O <=> Formate + L-Kynurenine (R01959, EC 3.5.1.9). Catalysed by arylformamidase: NL30_14560; arylformamidase: NL30_25970.
3. L-Kynurenine => 3-Hydroxy-L-kynurenine. Reaction R01960. No gene is listed for this step.
4. 3-Hydroxy-L-kynurenine => 3-Hydroxyanthranilate. 3-Hydroxy-L-kynurenine + H2O <=> 3-Hydroxyanthranilate + L-Alanine (R02668, EC 3.7.1.3). Catalysed by kynureninase: NL30_25975.
5. 3-Hydroxyanthranilate => 2-Amino-3-carboxymuconate semialdehyde. Reaction R02665. No gene is listed for this step.
6. 2-Amino-3-carboxymuconate semialdehyde => 2-Aminomuconate semialdehyde. Reaction R04323. No gene is listed for this step.
7. 2-Aminomuconate semialdehyde => 2-Aminomuconate. 2-Aminomuconate semialdehyde + NAD+ + H2O <=> 2-Aminomuconate + H+ + NADH (R03889, EC 1.2.1.32). Catalysed by aminomuconate-semialdehyde/2-hydroxymuconate-6-semialdehyde dehydrogenase: NL30_24605.

Further reactions:
3-Hydroxyanthranilate => Cinnavalininate. 2 3-Hydroxyanthranilate + 4 Oxygen <=> Cinnavalininate + 2 Superoxide + 2 Hydrogen peroxide + 2 H+ (R02670, EC 1.11.1.21, 1.11.1.6). Catalysed by catalase: NL30_00985, NL30_19440, katE (NL30_32865), NL30_07720; catalase-peroxidase: NL30_20490.
Indole-3-acetaldehyde => Indole-3-acetate. Indole-3-acetaldehyde + NAD+ + H2O <=> Indole-3-acetate + NADH + H+ (R02678, EC 1.2.1.3). Catalysed by aldehyde dehydrogenase (NAD+): NL30_31885, NL30_34255, NL30_30345, NL30_14055, NL30_32385, NL30_23590, NL30_33230, NL30_34185.
(Indol-3-yl)acetamide => Indole-3-acetate. (Indol-3-yl)acetamide + H2O <=> Indole-3-acetate + Ammonia (R03096, EC 3.5.1.4). Catalysed by amidase: NL30_18495, NL30_23060, NL30_05540, NL30_02900, NL30_26385, NL30_33905, NL30_22645.
3-Indoleacetonitrile => Indole-3-acetate. 3-Indoleacetonitrile + 2 H2O <=> Indole-3-acetate + Ammonia (R03093, EC 3.5.5.1). Catalysed by nitrilase: NL30_20595.
3-Indoleacetonitrile => (Indol-3-yl)acetamide. (Indol-3-yl)acetamide <=> 3-Indoleacetonitrile + H2O (R04020, EC 4.2.1.84). Catalysed by nitrile hydratase subunit alpha: NL30_05555; nitrile hydratase subunit beta: NL30_05560.
L-Formylkynurenine => Formylanthranilate. L-Formylkynurenine + H2O <=> Formylanthranilate + L-Alanine (R03936, EC 3.7.1.3). Catalysed by kynureninase: NL30_25975.
Formylanthranilate => Anthranilate. Formylanthranilate + H2O <=> Formate + Anthranilate (R00988, EC 3.5.1.9). Catalysed by arylformamidase: NL30_14560; arylformamidase: NL30_25970.
L-Kynurenine => Anthranilate. L-Kynurenine + H2O <=> Anthranilate + L-Alanine (R00987, EC 3.7.1.3). Catalysed by kynureninase: NL30_25975.
2-Oxoadipate => Glutaryl-CoA. 2-Oxoadipate + CoA + NAD+ <=> Glutaryl-CoA + CO2 + NADH + H+ (R01933, EC 1.2.1.-). Catalysed by dihydrolipoyl dehydrogenase: NL30_09465, NL30_12100, NL30_00035; 2-oxoglutarate dehydrogenase E2 component (dihydrolipoamide succinyltransferase): NL30_00040.
Glutaryl-CoA => Crotonoyl-CoA. Glutaryl-CoA + Electron-transferring flavoprotein <=> Crotonoyl-CoA + Reduced electron-transferring flavoprotein + CO2 (R02488, EC 1.3.8.6). Catalysed by glutaryl-CoA dehydrogenase: NL30_11720.
Crotonoyl-CoA => (S)-3-Hydroxybutanoyl-CoA. (S)-3-Hydroxybutanoyl-CoA <=> Crotonoyl-CoA + H2O (R03026, EC 4.2.1.17). Catalysed by enoyl-CoA hydratase: NL30_20465.
Acetoacetyl-CoA => Acetyl-CoA. 2 Acetyl-CoA <=> CoA + Acetoacetyl-CoA (R00238, EC 2.3.1.9). Catalysed by acetyl-CoA C-acetyltransferase: NL30_13880, NL30_04035, NL30_04065, NL30_13280, NL30_33330, NL30_33420, NL30_26950, NL30_31590, NL30_31790.
5-Hydroxy-N-formylkynurenine => 5-Hydroxykynurenine. 5-Hydroxy-N-formylkynurenine + H2O <=> 5-Hydroxykynurenine + Formate (R04911, EC 3.5.1.9). Catalysed by arylformamidase: NL30_14560; arylformamidase: NL30_25970.
5-Hydroxyindoleacetaldehyde => 5-Hydroxyindoleacetate. 5-Hydroxyindoleacetaldehyde + NAD+ + H2O <=> 5-Hydroxyindoleacetate + H+ + NADH (R04903, EC 1.2.1.3). Catalysed by aldehyde dehydrogenase (NAD+): NL30_31885, NL30_34255, NL30_30345, NL30_14055, NL30_32385, NL30_23590, NL30_33230, NL30_34185.
Melatonin => 6-Hydroxymelatonin. Melatonin + [Reduced NADPH---hemoprotein reductase] + Oxygen <=> 6-Hydroxymelatonin + [Oxidized NADPH---hemoprotein reductase] + H2O (R03629, EC 1.14.14.1). Catalysed by cytochrome P450 / NADPH-cytochrome P450 reductase: NL30_31780.

Name of this pathway: Tryptophan metabolism - Burkholderia contaminans
KEGG pathway bcon00380
Class: Metabolism > Amino acid metabolism
